GMP biosynthesis in Sphingopyxis bauzanensis

Class: Purine metabolism. Proteins placed by automatic annotation (unreviewed entries).

Sub-pathway: GMP from XMP (L-Gln route)
Step 1 of 1: GMP synthase (glutamine-hydrolyzing) (EC 6.3.5.2). Genes: guaA (CDQ92_09675, A0A246JWE9)
  XMP + L-glutamine + ATP + H2O = GMP + L-glutamate + AMP + diphosphate + 2 H(+) [RHEA:11680]
